Carbon fixation pathways in prokaryotes - Brevundimonas vancanneytii
KEGG pathway bvy00720
Organism: Brevundimonas vancanneytii (Prokaryotes > Bacteria > Alphaproteobacteria > Brevundimonas)
The steps and any description are KEGG's general ones. This genome's genes are matched to them by orthology.
Class: Metabolism > Energy metabolism

[Reductive citrate cycle (Arnon-Buchanan cycle) (module M00173, partly present)]
1. Acetyl-CoA => Pyruvate. Reaction R01196 or R10866. No gene is listed for this step.
2. Pyruvate => Phosphoenolpyruvate. ATP + Pyruvate + Orthophosphate <=> AMP + Phosphoenolpyruvate + Diphosphate (R00206, EC 2.7.9.1). Catalysed by pyruvate, orthophosphate dikinase: ppdK (NCTC9239_00688).
3. Phosphoenolpyruvate => Oxaloacetate. Orthophosphate + Oxaloacetate <=> H2O + Phosphoenolpyruvate + CO2 (R00345, EC 4.1.1.31). Catalysed by phosphoenolpyruvate carboxylase: ppc_1 (NCTC9239_03132), ppc_2 (NCTC9239_03133).
4. Oxaloacetate => (S)-Malate. (S)-Malate + NAD+ <=> Oxaloacetate + NADH + H+ (R00342, EC 1.1.1.37). Catalysed by malate dehydrogenase: mdh (NCTC9239_03363).
5. (S)-Malate <=> Fumarate. (S)-Malate <=> Fumarate + H2O (R01082, EC 4.2.1.2). Catalysed by fumarate hydratase, class II: fumC (NCTC9239_01460).
6. Fumarate <=> Succinate. Quinone + Succinate <=> Hydroquinone + Fumarate (R02164, EC 1.3.5.1). Catalysed by succinate dehydrogenase flavoprotein subunit: sdhA (NCTC9239_03358); succinate dehydrogenase iron-sulfur subunit: sdhB (NCTC9239_03357); succinate dehydrogenase cytochrome b subunit: NCTC9239_03360; succinate dehydrogenase membrane anchor subunit: NCTC9239_03359.
7. Succinate => Succinyl-CoA. ATP + Succinate + CoA <=> ADP + Orthophosphate + Succinyl-CoA (R00405, EC 6.2.1.5). Catalysed by succinyl-CoA synthetase alpha subunit: sucD_1 (NCTC9239_03418), sucD_2 (NCTC9239_03419); succinyl-CoA synthetase beta subunit: sucC (NCTC9239_03417).
8. Succinyl-CoA => 2-Oxoglutarate. Reaction R01197. No gene is listed for this step.
9. 2-Oxoglutarate => Isocitrate. Isocitrate + NADP+ <=> 2-Oxoglutarate + CO2 + NADPH + H+ (R00267, EC 1.1.1.42). Catalysed by isocitrate dehydrogenase: NCTC9239_00475.
10. Isocitrate => cis-Aconitate. Isocitrate <=> cis-Aconitate + H2O (R01900, EC 4.2.1.3). Catalysed by aconitate hydratase A / 2-methylisocitrate dehydratase: acnA (NCTC9239_03323).
11. cis-Aconitate => Citrate. Citrate <=> cis-Aconitate + H2O (R01325, EC 4.2.1.3). Catalysed by aconitate hydratase A / 2-methylisocitrate dehydratase: acnA.
12. Citrate => (3S)-Citryl-CoA. Reaction R01322. No gene is listed for this step.
13. (3S)-Citryl-CoA => Oxaloacetate + Acetyl-CoA. Reaction R00354. No gene is listed for this step.

[Further reactions]
- Acetyl-CoA => Malonyl-CoA. ATP + Acetyl-CoA + HCO3- <=> ADP + Orthophosphate + Malonyl-CoA (R00742, EC 6.4.1.2). Catalysed by acetyl-CoA carboxylase, biotin carboxylase subunit: accC (NCTC9239_01172); acetyl-CoA carboxylase carboxyl transferase subunit alpha: accA (NCTC9239_01391); acetyl-CoA carboxylase carboxyl transferase subunit beta: accD (NCTC9239_00017); acetyl-CoA carboxylase biotin carboxyl carrier protein: accB (NCTC9239_01173).
- (S)-Methylmalonyl-CoA => (R)-Methylmalonyl-CoA. (R)-Methylmalonyl-CoA <=> (S)-Methylmalonyl-CoA (R02765, EC 5.1.99.1). Catalysed by methylmalonyl-CoA/ethylmalonyl-CoA epimerase: NCTC9239_00983.
- (R)-Methylmalonyl-CoA <=> Succinyl-CoA (R00833, EC 5.4.99.2). Catalysed by methylmalonyl-CoA mutase: mutA (NCTC9239_00981), mutB (NCTC9239_00982).
- Acetoacetyl-CoA => Acetyl-CoA. 2 Acetyl-CoA <=> CoA + Acetoacetyl-CoA (R00238, EC 2.3.1.9). Catalysed by acetyl-CoA C-acetyltransferase: fadA_1 (NCTC9239_00072), phbA_1 (NCTC9239_00894), thlA_1 (NCTC9239_00895), fadA_2 (NCTC9239_02207), NCTC9239_02321, phbA_2 (NCTC9239_02322), phbA_3 (NCTC9239_02827), phbA_4 (NCTC9239_02829).
- 10-Formyltetrahydrofolate => 5,10-Methenyltetrahydrofolate. 5,10-Methenyltetrahydrofolate + H2O <=> 10-Formyltetrahydrofolate + H+ (R01655, EC 3.5.4.9). Catalysed by methylenetetrahydrofolate dehydrogenase (NADP+) / methenyltetrahydrofolate cyclohydrolase: folD (NCTC9239_01798).
- 5,10-Methenyltetrahydrofolate => 5,10-Methylenetetrahydrofolate. 5,10-Methylenetetrahydrofolate + NADP+ <=> 5,10-Methenyltetrahydrofolate + NADPH (R01220, EC 1.5.1.5). Catalysed by methylenetetrahydrofolate dehydrogenase (NADP+) / methenyltetrahydrofolate cyclohydrolase: folD.
- 5,10-Methylenetetrahydrofolate => 5-Methyltetrahydrofolate. 5-Methyltetrahydrofolate + NAD+ <=> 5,10-Methylenetetrahydrofolate + NADH + H+ (R07168, EC 1.5.1.54). Catalysed by methylenetetrahydrofolate reductase (NADH): metF (NCTC9239_01827).
- 5-Methyltetrahydrofolate => Tetrahydrofolate. 5-Methyltetrahydrofolate + Co(I) corrinoid protein + H+ <=> Methyl-Co(III) corrinoid protein + Tetrahydrofolate (R02289, EC 2.1.1.258). Catalysed by 5-methyltetrahydrofolate corrinoid/iron sulfur protein methyltransferase: metH_2 (NCTC9239_01829).
- CO + 5-Methyltetrahydrofolate => Acetyl-CoA + Tetrahydrofolate. Tetrahydrofolate + Acetyl-CoA <=> 5-Methyltetrahydrofolate + CoA + CO (R10243, EC 2.1.1.258). Catalysed by 5-methyltetrahydrofolate corrinoid/iron sulfur protein methyltransferase: metH_2.
- Acetate => Acetyl-CoA. ATP + Acetate + CoA <=> AMP + Diphosphate + Acetyl-CoA (R00235, EC 6.2.1.1). Catalysed by acetyl-CoA synthetase: acsA (NCTC9239_00483).
